# Glycosphingolipid biosynthesis - lacto and neolacto series - Danio aesculapii (panther danio)
KEGG pathway daes00601
Organism: Danio aesculapii (panther danio) (Eukaryotes > Animals > Fishes > Cypriniformes)
Derived from the reference map by orthology, which does not show that the pathway is active here.
Only part of this genome's gene assignments is listed here.
Class: Metabolism > Glycan biosynthesis and metabolism

Glycosphingolipid biosynthesis, lacto-series, LacCer => Lc4Cer (module M00070, complete in this genome)
(1) Lactosylceramide => Lc3Cer. UDP-N-acetyl-D-glucosamine + Lactosylceramide <=> UDP + Lc3Cer (R05971, EC 2.4.1.206). Catalysed by beta-1,3-N-acetylglucosaminyltransferase 5: b3gnt5b (130235338), b3gnt5a (130237248).
(2) Lc3Cer => Lc4Cer. UDP-D-galactose + Lc3Cer <=> UDP + Lc4Cer (R06006, EC 2.4.1.86). Catalysed by beta-1,3-galactosyltransferase 1: b3galt1a (130230511), b3galt1b (130234427); beta-1,3-galactosyltransferase 2: 130215757.

Further reactions
* Lc3Cer => Paragloboside. UDP-D-galactose + Lc3Cer <=> UDP + Paragloboside (R05977, EC 2.4.1.-). Catalysed by beta-1,4-galactosyltransferase 1: b4galt1l (130240496); beta-1,4-galactosyltransferase 2: b4galt2 (130245209); beta-1,4-galactosyltransferase 3: b4galt3 (130217373), si:dkey-199f5.8 (130242903).
* Lc4Cer => 3'-isoLM1. CMP-N-acetylneuraminate + Lc4Cer <=> CMP + 3'-isoLM1 (R06153, EC 2.4.3.6). Catalysed by N-acetyllactosaminide alpha-2,3-sialyltransferase (sialyltransferase 6): st3gal3a (130230385), st3gal3b (130241415); beta-galactoside alpha-2,3-sialyltransferase (sialyltransferase 4C): st3gal4 (130246009).
* Paragloboside => nLc5Cer. UDP-N-acetyl-D-glucosamine + Paragloboside <=> UDP + nLc5Cer (R05975, EC 2.4.1.149). Catalysed by N-acetyllactosaminide beta-1,3-N-acetylglucosaminyltransferase: si:dkey-175m17.6 (130214795), b3gnt2a (130224191), si:dkey-160o24.3 (130240968), b3gnt2b (130244885).
* nLc5Cer => nLc6Cer. UDP-D-galactose + nLc5Cer <=> UDP + nLc6Cer (R06033, EC 2.4.1.-). Catalysed by beta-1,4-galactosyltransferase 1: b4galt1l; beta-1,4-galactosyltransferase 3: b4galt3, si:dkey-199f5.8.
* nLc6Cer => nLc7Cer. UDP-N-acetyl-D-glucosamine + nLc6Cer <=> UDP + nLc7Cer (R05974, EC 2.4.1.149). Catalysed by N-acetyllactosaminide beta-1,3-N-acetylglucosaminyltransferase: si:dkey-175m17.6, b3gnt2a, si:dkey-160o24.3, b3gnt2b.
* VI2Fuc-nLc6 => (Gal)3 (Glc)1 (GlcNAc)2 (LFuc)2 (Cer)1. GDP-L-fucose + VI2Fuc-nLc6 <=> GDP + G00081 (R06076, EC 2.4.1.152). Catalysed by 4-galactosyl-N-acetylglucosaminide 3-alpha-L-fucosyltransferase: 130221586, fut9a (130244627), ft2 (130246633).
* (Gal)3 (Glc)1 (GlcNAc)2 (LFuc)2 (Cer)1 => Trifucosyl Lewis y. GDP-L-fucose + G00081 <=> GDP + Trifucosyl Lewis y (R06227, EC 2.4.1.152). Catalysed by 4-galactosyl-N-acetylglucosaminide 3-alpha-L-fucosyltransferase: 130221586, fut9a, ft2.
* nLc6Cer => V3Fuc-nLc6Cer. GDP-L-fucose + nLc6Cer <=> GDP + V3Fuc-nLc6Cer (R06038, EC 2.4.1.152). Catalysed by 4-galactosyl-N-acetylglucosaminide 3-alpha-L-fucosyltransferase: 130221586, fut9a, ft2.
* V3Fuc-nLc6Cer => V3Fuc,III3Fuc-nLc6Cer. GDP-L-fucose + V3Fuc-nLc6Cer <=> GDP + V3Fuc,III3Fuc-nLc6Cer (R06221, EC 2.4.1.152). Catalysed by 4-galactosyl-N-acetylglucosaminide 3-alpha-L-fucosyltransferase: 130221586, fut9a, ft2.
* nLc6Cer => III3Fuc-nLc6Cer. GDP-L-fucose + nLc6Cer <=> GDP + III3Fuc-nLc6Cer (R06230, EC 2.4.1.152). Catalysed by 4-galactosyl-N-acetylglucosaminide 3-alpha-L-fucosyltransferase: 130221586, fut9a, ft2.
* IV2Fuc-nLc4Cer => III3,IV2Fuc-nLc4Cer. GDP-L-fucose + IV2Fuc-nLc4Cer <=> GDP + III3,IV2Fuc-nLc4Cer (R06095, EC 2.4.1.152). Catalysed by 4-galactosyl-N-acetylglucosaminide 3-alpha-L-fucosyltransferase: 130221586, fut9a, ft2.
* Paragloboside => III3Fuc-nLc4Cer. GDP-L-fucose + Paragloboside <=> GDP + III3Fuc-nLc4Cer (R06025, EC 2.4.1.152). Catalysed by 4-galactosyl-N-acetylglucosaminide 3-alpha-L-fucosyltransferase: 130221586, fut9a, ft2.
* nLc8Cer => (Gal)4 (Glc)1 (GlcNAc)3 (LFuc)1 (Cer)1. GDP-L-fucose + nLc8Cer <=> GDP + G00084 (R06039, EC 2.4.1.152). Catalysed by 4-galactosyl-N-acetylglucosaminide 3-alpha-L-fucosyltransferase: 130221586, fut9a, ft2.
* (Gal)4 (Glc)1 (GlcNAc)3 (LFuc)1 (Cer)1 => (Gal)4 (Glc)1 (GlcNAc)3 (LFuc)2 (Cer)1. GDP-L-fucose + G00084 <=> GDP + G00085 (R06222, EC 2.4.1.152). Catalysed by 4-galactosyl-N-acetylglucosaminide 3-alpha-L-fucosyltransferase: 130221586, fut9a, ft2.
* (Gal)4 (Glc)1 (GlcNAc)3 (LFuc)2 (Cer)1 => (Gal)4 (Glc)1 (GlcNAc)3 (LFuc)3 (Cer)1. GDP-L-fucose + G00085 <=> GDP + G00086 (R06224, EC 2.4.1.152). Catalysed by 4-galactosyl-N-acetylglucosaminide 3-alpha-L-fucosyltransferase: 130221586, fut9a, ft2.

Modules complete in this genome
* Glycosphingolipid biosynthesis, lacto-series, LacCer => Lc4Cer (M00070)
* Glycosphingolipid biosynthesis, neolacto-series, LacCer => nLc4Cer (M00071)
